2016507.3 (emmamglass/ProbioticsAndWomensHealth): Glyoxylate and dicarboxylate metabolism
Organism: Enemella dayhoffiae
14 reactions and 35 genes.
The model file names no subsystems; reactions are grouped by the subsystem or pathway that their identifiers have in BiGG, VMH, KEGG or MetaCyc, so a group may be only a fragment of its pathway.
The model names genes by KEGG entries, such as acry:AC20117_06375. These are probably homologs, not this organism's own genes.

- 2 H2O2 → 2 H2O + O2 in the cytosol. CAT (EC 1.11.1.21, 1.11.1.6), encoded by acry:AC20117_06375 or kse:Ksed_09640 or mfz:AOB57_009725.
- D-threo-Isocitric acid ⇌ Succinate + Glyoxalate in the cytosol. ICL (EC 4.1.3.1), encoded by rain:Rai3103_13995.
- 4-Hydroxy-2-oxoglutarate ⇌ Pyruvate + Glyoxalate in the cytosol. 2-Keto-4-Hydroxyglutaric Aldolase (EC 4.1.3.16, 4.1.3.42), encoded by aru:ASPU41_04150.
- NADP + Glycolate ⇌ NADPH + Glyoxalate + H+ in the cytosol. Glyoxylate Reductase (Nadp+) (EC 1.1.1.26, 1.1.1.79), encoded by actn:L083_2737.
- 2-Phosphoglycolate + H2O → Phosphate + Glycolate in the cytosol. Phosphoglycolate Phosphatase, Glyoxysomal (EC 3.1.3.18), encoded by brx:BH708_11105 or rain:Rai3103_09900.
- O2 + Glycolate → Glyoxalate + H2O2 in the cytosol. (S)-2-Hydroxy-Acid Oxidase (EC 1.1.3.15), encoded by dao:Desac_0637 or dmi:Desmer_0788 or pak:HMPREF0675_3844 or src:M271_45115 or muz:H4N58_15060.
- (R)-3-Hydroxybutanoyl-CoA ⇌ H2O + Crotonyl-CoA in the cytosol. (3R)-3-Hydroxybutanoyl-CoA hydro-lyase (EC 4.2.1.55), encoded by ade:Adeh_2686 or gom:D7316_03230.
- Ethylmalonyl-CoA ⇌ (2R)-ethylmalonyl-CoA in the cytosol. (2S)-ethylmalonyl-CoA epimerase (EC 5.1.99.1), encoded by ssil:SOLI23_14250 or mgg:MPLG2_1128.
- (R)-3-Hydroxybutanoyl-CoA + NADP ⇌ NADPH + H+ + Acetoacetyl-CoA in the cytosol. (R)-3-Hydroxybutanoyl-CoA:NADP+ oxidoreductase (EC 1.1.1.36), encoded by orn:DV701_06395.
- Tartrate + NAD ⇌ Oxaloglycolate + NADH + H+ in the cytosol. tartrate dehydrogenase (EC 1.1.1.93), encoded by kln:LH22_00330.
- meso-Tartrate + NAD ⇌ NADH + H+ + Oxaloglycolate in the cytosol. meso-Tartaric acid:NAD+ oxidoreductase (EC 1.1.1.93), encoded by kln:LH22_00330.
- H2O + 10-Formyltetrahydrofolate ⇌ Formate + H+ + Tetrahydrofolate in the cytosol. Formyltetrahydrofolate Hydrolase (EC 3.5.1.10), encoded by lyd:D7I47_03775.
- Formate + NAD → NADH + CO2 in the cytosol. Nad+ Oxidoreductase (EC 1.17.1.9, 1.2.1.2), encoded by rain:Rai3103_14875 or cpau:EHF44_02635 or afq:AFA_03045 or rain:Rai3103_14870.
- NAD + Glycine + Tetrahydrofolate ⇌ NADH + CO2 + NH3 + 5-10-Methylenetetrahydrofolate in the cytosol. Aminomethyltransferase (EC 1.4.4.2, 1.8.1.4, 2.1.2.10), encoded by micg:GJV80_08130 or halq:Hrr1229_004605 or dru:Desru_3401 or mik:FOE78_12915 or pmad:BAY61_14600 or prv:G7070_16000 or nml:Namu_4108 or lil:LA_2115 or mph:MLP_42220 or opr:Ocepr_1753 or kqi:F1D05_33875.